Path2Models BMID000000140437: Selenocompound metabolism
Organism: Thermotoga sp. (strain RQ2)
6 reactions and 6 genes.
The model assigns no subsystems; reactions are grouped by the KEGG pathway of their KEGG reaction, so a group may be only a fragment of its pathway. Arrows are two-way because the pipeline did not curate directions.

1. Hydrogen selenide:NADP+ oxidoreductase (MNXR15372_i), EC 1.8.1.2, 1.8.1.9
   2 H(+) + 3 H2O + 3 NADP(+) + hydrogen selenide <=> 5 H(+) + selenous acid + 3 NADPH  (intracellular)
   Genes: TRQ2_0058
   KEGG R03596

2. Selenomethionine:tRNAMet ligase (AMP-forming) (MNXR59708_i), EC 6.1.1.10
   diphosphate(3-) + AMP + Sem-tRNA(Met) <=> L-selenomethionine + ATP + tRNA(Met)  (intracellular)
   Genes: TRQ2_1732
   KEGG R04773

3. 5-methyltetrahydropteroyltri-L-glutamate:L-selenohomocysteine Se-methyltransferase (MNXR61122_i), EC 2.1.1.13, 2.1.1.14
   5 H(+) + L-selenomethionine + tetrahydropteroyltri-L-glutamate(4-) <=> 5 H(+) + selenohomocysteine + 5-methyltetrahydropteroyltri-L-glutamate(4-)  (intracellular)
   Genes: TRQ2_0680 or TRQ2_1533 or MetaCyc_GH49_1582_MONOMER
   KEGG R09365

4. L-selenocysteine selenide-lyase (L-alanine-forming) (MNXR57189_i), EC 4.4.1.16
   H(+) + L-alanine zwitterion + an oxidized electron acceptor + hydrogen selenide <=> AH2 + L-selenocysteine zwitterion  (intracellular)
   Genes: TRQ2_1458
   KEGG R03599

5. Se-methyl-L-selenocysteine methaneselenol-lyase (deaminating; pyruvate-forming) (MNXR61123_i), EC 4.4.1.16
   H2O + Se-methyl-L-selenocysteine zwitterion <=> NH4(+) + pyruvate + methylselenol  (intracellular)
   Genes: TRQ2_1458
   KEGG R09366

6. methaneselenol:NADP+ oxidoreductase (MNXR61128_i), EC 1.8.1.9
   2 H2O + 2 NADP(+) + methylselenol <=> 2 H(+) + Methylselenic acid + 2 NADPH  (intracellular)
   Genes: TRQ2_0058
   KEGG R09372